Folate transport and metabolism - Trueperella bernardiae
KEGG pathway tber04981
Organism: Trueperella bernardiae (Prokaryotes > Bacteria > Actinomycetota > Trueperella)
The steps and any description are KEGG's general ones. This genome's genes are matched to them by orthology.
Only part of this genome's gene assignments is listed here.
Class: Organismal Systems > Digestive system

Genes:
QPC17_06480: thymidylate synthase [K00560; EC 2.1.1.45]
glyA (QPC17_02545): glycine hydroxymethyltransferase [K00600; EC 2.1.2.1]
